Anaplerotic Reactions in Cryptosporangium aurantiacum DSM 46144
Subsystem of EMBL GEMs Cryptosporangium aurantiacum DSM 46144, a genome-scale metabolic model of Cryptosporangium aurantiacum DSM 46144. It holds 7 reactions and 7 genes.
The model file names no subsystems; reactions are grouped by the subsystem or pathway that their identifiers have in BiGG, VMH, KEGG or MetaCyc, so a group may be only a fragment of its pathway.

1. Malate synthase (MALS), EC 2.3.3.9
   Acetyl-CoA + Glyoxylate + H2O → CoA + H+ + L-Malate  (cytosol)
   Genes: WP_073258100.1

2. Malic enzyme (NAD) (ME1), EC 1.1.1.39
   L-Malate + NAD+ → CO2 + NADH + Pyruvate  (cytosol)
   Genes: WP_084741519.1

3. Malic enzyme (NADP) (ME2), EC 1.1.1.40
   L-Malate + NADP+ → CO2 + NADPH + Pyruvate  (cytosol)
   Genes: WP_073251162.1 or WP_084741519.1

4. Inorganic diphosphatase (PPA), EC 3.6.1.1
   H2O + Diphosphate → H+ + 2 Phosphate  (cytosol)
   Genes: WP_073254413.1 or WP_073263242.1

5. Inorganic triphosphatase (PPA2), EC 3.6.1.25
   H2O + Inorganic triphosphate → H+ + Phosphate + Diphosphate  (cytosol)
   Genes: WP_073263242.1

6. Phosphoenolpyruvate carboxylase (PPC), EC 4.1.1.31
   CO2 + H2O + Phosphoenolpyruvate → H+ + Oxaloacetate + Phosphate  (cytosol)
   Genes: WP_084742078.1

7. Phosphoenolpyruvate carboxykinase (PPCK), EC 4.1.1.49
   ATP + Oxaloacetate → ADP + CO2 + Phosphoenolpyruvate  (cytosol)
   Genes: WP_073258854.1

Genes: WP_073258100.1, WP_084741519.1, WP_073251162.1, WP_073254413.1, WP_073263242.1, WP_084742078.1, WP_073258854.1